A KEGG organism pathway
Organism: Ornithinimicrobium cryptoxanthini (Prokaryotes > Bacteria > Actinomycetota > Ornithinimicrobium)
The steps and any description are KEGG's general ones. This genome's genes are matched to them by orthology.

[Reaction sequence 1]
(1) beta-D-Glucose 6-phosphate => D-Glucono-1,5-lactone 6-phosphate. beta-D-Glucose 6-phosphate + NADP+ <=> D-Glucono-1,5-lactone 6-phosphate + NADPH + H+ (R02736, EC 1.1.1.363, 1.1.1.49). Catalysed by glucose-6-phosphate 1-dehydrogenase: zwf (NF557_09620), NF557_16670. Alternatively: beta-D-Glucose 6-phosphate + NAD+ <=> D-Glucono-1,5-lactone 6-phosphate + NADH + H+ (R10907, EC 1.1.1.363). Catalysed by glucose-6-phosphate 1-dehydrogenase: zwf, NF557_16670.
(2) D-Glucono-1,5-lactone 6-phosphate => 6-Phospho-D-gluconate. D-Glucono-1,5-lactone 6-phosphate + H2O <=> 6-Phospho-D-gluconate (R02035, EC 3.1.1.31). Catalysed by 6-phosphogluconolactonase: NF557_07530.
(3) 6-Phospho-D-gluconate => D-Ribulose 5-phosphate. 6-Phospho-D-gluconate + NADP+ <=> D-Ribulose 5-phosphate + CO2 + NADPH + H+ (R01528, EC 1.1.1.44). Catalysed by 6-phosphogluconate dehydrogenase: gnd (NF557_00015), gndA (NF557_15185). Alternatively: 6-Phospho-D-gluconate + NAD+ <=> D-Ribulose 5-phosphate + CO2 + NADH + H+ (R10221, EC 1.1.1.343). Catalysed by 6-phosphogluconate dehydrogenase: gnd, gndA.
(4) D-Ribulose 5-phosphate <=> D-Xylulose 5-phosphate (R01529, EC 5.1.3.1). Catalysed by ribulose-phosphate 3-epimerase: rpe (NF557_09840).
(5) From the product of step 3: D-Ribulose 5-phosphate <=> D-Ribose 5-phosphate. D-Ribose 5-phosphate <=> D-Ribulose 5-phosphate (R01056, EC 5.3.1.6). Catalysed by ribose 5-phosphate isomerase B: NF557_00640, NF557_12625.
(6) D-Ribose 5-phosphate + D-Xylulose 5-phosphate <=> Sedoheptulose 7-phosphate + D-Glyceraldehyde 3-phosphate. Sedoheptulose 7-phosphate + D-Glyceraldehyde 3-phosphate <=> D-Ribose 5-phosphate + D-Xylulose 5-phosphate (R01641, EC 2.2.1.1). Catalysed by transketolase: tkt (NF557_09605).
(7) Sedoheptulose 7-phosphate + D-Glyceraldehyde 3-phosphate <=> D-Erythrose 4-phosphate + D-Fructose 6-phosphate (R08575, EC 2.2.1.2). Catalysed by transaldolase: tal (NF557_09610).
(8) D-Erythrose 4-phosphate + D-Xylulose 5-phosphate <=> D-Fructose 6-phosphate + D-Glyceraldehyde 3-phosphate. D-Fructose 6-phosphate + D-Glyceraldehyde 3-phosphate <=> D-Erythrose 4-phosphate + D-Xylulose 5-phosphate (R01067, EC 2.2.1.1). Catalysed by transketolase: tkt.
(9) D-Fructose 6-phosphate <=> alpha-D-Glucose 6-phosphate. alpha-D-Glucose 6-phosphate <=> D-Fructose 6-phosphate (R13199, EC 5.3.1.9). Catalysed by glucose-6-phosphate isomerase: NF557_09615.
(10) alpha-D-Glucose 6-phosphate <=> beta-D-Glucose 6-phosphate (R02739, EC 5.3.1.9). Catalysed by glucose-6-phosphate isomerase: NF557_09615.

[Reaction sequence 2 (genes listed for only part of it)]
(1) D-Ribulose 5-phosphate + Formaldehyde <=> D-arabino-Hex-3-ulose 6-phosphate. Reaction R05338. No gene is listed for this step.
(2) D-arabino-Hex-3-ulose 6-phosphate <=> D-Fructose 6-phosphate. Reaction R05339. No gene is listed for this step.
(3) D-Fructose 6-phosphate => D-Fructose 1,6-bisphosphate. ATP + D-Fructose 6-phosphate <=> ADP + D-Fructose 1,6-bisphosphate (R00756, EC 2.7.1.11). Catalysed by ATP-dependent phosphofructokinase / diphosphate-dependent phosphofructokinase: NF557_12440, NF557_16795.
(4) D-Fructose 1,6-bisphosphate <=> D-Glyceraldehyde 3-phosphate. D-Fructose 1,6-bisphosphate <=> Glycerone phosphate + D-Glyceraldehyde 3-phosphate (R01068, EC 4.1.2.13). Catalysed by fructose-bisphosphate aldolase, class II: fbaA (NF557_01395).

[Further reactions]
D-Ribose 5-phosphate <=> 5-Phospho-alpha-D-ribose 1-diphosphate. ATP + D-Ribose 5-phosphate <=> AMP + 5-Phospho-alpha-D-ribose 1-diphosphate (R01049, EC 2.7.6.1). Catalysed by ribose-phosphate pyrophosphokinase: NF557_14465.
D-Xylulose 5-phosphate => D-Glyceraldehyde 3-phosphate. D-Xylulose 5-phosphate + Orthophosphate <=> Acetyl phosphate + D-Glyceraldehyde 3-phosphate + H2O (R01621, EC 4.1.2.9). Catalysed by xylulose-5-phosphate/fructose-6-phosphate phosphoketolase: NF557_02555.
D-Fructose 6-phosphate <=> D-Fructose 1,6-bisphosphate. Diphosphate + D-Fructose 6-phosphate <=> Orthophosphate + D-Fructose 1,6-bisphosphate (R00764, EC 2.7.1.90). Catalysed by ATP-dependent phosphofructokinase / diphosphate-dependent phosphofructokinase: NF557_12440, NF557_16795.
D-Fructose 1,6-bisphosphate => D-Fructose 6-phosphate. D-Fructose 1,6-bisphosphate + H2O <=> D-Fructose 6-phosphate + Orthophosphate (R00762, EC 3.1.3.11). Catalysed by fructose-1,6-bisphosphatase II: glpX (NF557_03880).
alpha-D-Glucose 6-phosphate <=> beta-D-Fructose 6-phosphate (R02740, EC 5.3.1.9). Catalysed by glucose-6-phosphate isomerase: NF557_09615.
D-Gluconic acid => 6-Phospho-D-gluconate. ATP + D-Gluconic acid <=> ADP + 6-Phospho-D-gluconate (R01737, EC 2.7.1.12). Catalysed by gluconokinase: NF557_15170, NF557_15355; gluconokinase: NF557_00865.
D-Ribose <=> D-Ribose 5-phosphate. ATP + D-Ribose <=> ADP + D-Ribose 5-phosphate (R01051, EC 2.7.1.15). Catalysed by ribokinase: NF557_13060.
alpha-D-Ribose 1-phosphate <=> D-Ribose 5-phosphate (R01057, EC 5.4.2.2). Catalysed by phosphoglucomutase: pgm (NF557_13495).
2-Deoxy-D-ribose 5-phosphate <=> D-Glyceraldehyde 3-phosphate. 2-Deoxy-D-ribose 5-phosphate <=> D-Glyceraldehyde 3-phosphate + Acetaldehyde (R01066, EC 4.1.2.4). Catalysed by deoxyribose-phosphate aldolase: deoC (NF557_04715).
Deoxyribose <=> 2-Deoxy-D-ribose 5-phosphate. 2-Deoxy-D-ribose 5-phosphate + ADP <=> Deoxyribose + ATP (R02750, EC 2.7.1.15). Catalysed by ribokinase: NF557_13060.

The pathway described above: Pentose phosphate pathway - Ornithinimicrobium cryptoxanthini
KEGG pathway ocp00030
Class: Metabolism > Carbohydrate metabolism

[Modules complete in this genome]
Pentose phosphate pathway (Pentose phosphate cycle) (M00004)
PRPP biosynthesis, ribose-5P => PRPP (M00005)
Pentose phosphate pathway, oxidative phase, glucose-6P => ribulose-5P (M00006)
Pentose phosphate pathway, non-oxidative phase, fructose-6P => ribose-5P (M00007)
